EMBL GEMs Paraliobacillus ryukyuensis Marseille P3391: Membrane bioenergetics
Organism: Paraliobacillus ryukyuensis Marseille P3391
3 reactions and 8 genes.
The model file names no subsystems; reactions are grouped by the subsystem or pathway that their identifiers have in BiGG, VMH, KEGG or MetaCyc, so a group may be only a fragment of its pathway.

reaction | equation | compartment | EC | gene rule | PMID
CYTB_B2: Menaquinol oxidase  71 protons | 2 H+ [cytosol] + 0.5 O2 [cytosol] + Menaquinol 7 [cytosol] => H2O [cytosol] + 2 H+ [extracellular space] + Menaquinone 7 [cytosol] | several | - | WP_079710330.1 and WP_079710331.1 | -
NADH4: NADH dehydrogenase  Menaquinone 7  no proton | H+ + NADH + Menaquinone 7 => NAD+ + Menaquinol 7 | cytosol | - | WP_079707636.1 or WP_079709262.1 | -
CYTB_B3: Menauinol oxidase  72 protons | 4 H+ [cytosol] + 0.5 O2 [cytosol] + Menaquinol 7 [cytosol] => H2O [cytosol] + 4 H+ [extracellular space] + Menaquinone 7 [cytosol] | several | - | WP_079709077.1 and WP_079709078.1 and WP_079709079.1 and WP_079709080.1 | -

Genes: WP_079710330.1, WP_079710331.1, WP_079709077.1, WP_079709078.1, WP_079709079.1, WP_079709080.1, WP_079707636.1, WP_079709262.1